One subsystem of EMBL GEMs Dechloromonas aromatica RCB, a genome-scale metabolic model of Dechloromonas aromatica RCB: 29 reactions and 29 genes.
The model file names no subsystems; reactions are grouped by the subsystem or pathway that their identifiers have in BiGG, VMH, KEGG or MetaCyc, so a group may be only a fragment of its pathway.

1. Acetylornithine deacetylase, EC 3.5.1.16
   N2-Acetyl-L-ornithine + H2O -> Acetate + Ornithine  (cytosol)

2. Ornithine carbamoyltransferase, EC 2.1.3.3
   Carbamoyl phosphate + Ornithine <-> L-Citrulline + H+ + Phosphate  (cytosol)
   Genes: WP_011288760.1

3. Argininosuccinate synthase, EC 6.3.4.5
   L-Aspartate + ATP + L-Citrulline -> AMP + N(omega)-(L-Arginino)succinate + H+ + Diphosphate  (cytosol)
   Genes: WP_011288759.1

4. Argininosuccinate lyase, EC 4.3.2.1
   N(omega)-(L-Arginino)succinate <-> L-Arginine + Fumarate  (cytosol)
   Genes: WP_011289406.1

5. Arginine decarboxylase, EC 4.1.1.19
   L-Arginine + H+ -> Agmatine + CO2  (cytosol)
   Genes: WP_011286344.1

6. Agmatinase, EC 3.5.3.11
   Agmatine + H2O -> Putrescine + Urea  (cytosol)

7. Putrescine Transaminase, EC 2.6.1.82
   2-Oxoglutarate + Putrescine -> 4-Aminobutanal + L-Glutamate  (cytosol)

8. N-acetylglutamate synthase, EC 2.3.1.1
   Acetyl-CoA + L-Glutamate -> N-Acetyl-L-glutamate + Coenzyme A + H+  (cytosol)
   Genes: WP_011289212.1 or WP_011289309.1

9. Acetylglutamate kinase, EC 2.7.2.8
   N-Acetyl-L-glutamate + ATP -> N-Acetyl-L-glutamyl 5-phosphate + ADP  (cytosol)
   Genes: WP_085961218.1

10. N-acetyl-g-glutamyl-phosphate reductase, EC 1.2.1.38
   N-Acetyl-L-glutamate 5-semialdehyde + Nicotinamide adenine dinucleotide phosphate + Phosphate <-> N-Acetyl-L-glutamyl 5-phosphate + H+ + Nicotinamide adenine dinucleotide phosphate - reduced  (cytosol)
   Genes: WP_011287611.1

11. Acetylornithine transaminase, EC 2.6.1.11
   N2-Acetyl-L-ornithine + 2-Oxoglutarate <-> N-Acetyl-L-glutamate 5-semialdehyde + L-Glutamate  (cytosol)
   Genes: WP_011287432.1 or WP_011288761.1

12. Glutamate 5-kinase, EC 2.7.2.11
   ATP + L-Glutamate -> ADP + L-Glutamate 5-phosphate  (cytosol)
   Genes: WP_011289198.1

13. Glutamate-5-semialdehyde dehydrogenase, EC 1.2.1.41
   L-Glutamate 5-phosphate + H+ + Nicotinamide adenine dinucleotide phosphate - reduced -> L-Glutamate 5-semialdehyde + Nicotinamide adenine dinucleotide phosphate + Phosphate  (cytosol)
   Genes: WP_011286306.1

14. L-glutamate 5-semialdehyde dehydratase (spontaneous)
   L-Glutamate 5-semialdehyde -> 1-Pyrroline-5-carboxylate + H+ + H2O  (cytosol)
   Genes: none (spontaneous)

15. Pyrroline-5-carboxylate reductase, EC 1.5.1.2
   1-Pyrroline-5-carboxylate + 2 H+ + Nicotinamide adenine dinucleotide phosphate - reduced -> Nicotinamide adenine dinucleotide phosphate + L-Proline  (cytosol)
   Genes: WP_011289608.1

16. 2-keto-4-methylthiobutyrate transamination, EC 2.6.1.5, 2.6.1.57
   L-Glutamate + 2-keto-4-methylthiobutyrate -> 2-Oxoglutarate + L-Methionine  (cytosol)
   Genes: WP_011287076.1 or WP_011287750.1

17. 4-aminobutyrate transaminase, EC 2.6.1.19
   4-Aminobutanoate + 2-Oxoglutarate -> L-Glutamate + Succinic semialdehyde  (cytosol)
   Genes: WP_011287009.1 or WP_011288761.1

18. Succinate-semialdehyde dehydrogenase (NAD), EC 1.2.1.24
   H2O + Nicotinamide adenine dinucleotide + Succinic semialdehyde -> 2 H+ + Nicotinamide adenine dinucleotide - reduced + Succinate  (cytosol)
   Genes: WP_011289064.1 or WP_011289473.1

19. Succinate-semialdehyde dehydrogenase (NADP), EC 1.2.1.79
   H2O + Nicotinamide adenine dinucleotide phosphate + Succinic semialdehyde -> 2 H+ + Nicotinamide adenine dinucleotide phosphate - reduced + Succinate  (cytosol)
   Genes: WP_011289473.1

20. Ornithine transaminase, EC 2.6.1.13
   2-Oxoglutarate + Ornithine -> L-Glutamate + L-Glutamate 5-semialdehyde  (cytosol)
   Genes: WP_011287432.1

21. Spermidine synthase, EC 2.5.1.16
   S-Adenosylmethioninamine + Putrescine -> 5-Methylthioadenosine + H+ + Spermidine  (cytosol)
   Genes: WP_011286601.1 or WP_011289460.1

22. 5  methylthioadenosine phosphorylase, EC 2.4.2.28
   5-Methylthioadenosine + Phosphate -> Adenine + 5-Methylthio-5-deoxy-D-ribose 1-phosphate  (cytosol)
   Genes: WP_011287489.1

23. 5-methylthioribose-1-phosphate isomerase, EC 5.3.1.23
   5-Methylthio-5-deoxy-D-ribose 1-phosphate <-> 5-Methylthio-5-deoxy-D-ribulose 1-phosphate  (cytosol)
   Genes: WP_011289060.1

24. 5-Methylthio-5-deoxy-D-ribulose 1-phosphate dehydratase, EC 4.2.1.109
   5-Methylthio-5-deoxy-D-ribulose 1-phosphate -> H2O + 2,3-diketo-5-methylthio-1-phosphopentane  (cytosol)

25. 2,3-diketo-5-methylthio-1-phosphopentane degradation reaction
   3 H2O + 2 Nicotinamide adenine dinucleotide + 2,3-diketo-5-methylthio-1-phosphopentane -> Formate + 4 H+ + 2 Nicotinamide adenine dinucleotide - reduced + Phosphate + 2-keto-4-methylthiobutyrate  (cytosol)

26. Ornithine cyclodeaminase, EC 4.3.1.12
   Ornithine -> Ammonium + L-Proline  (cytosol)
   Genes: WP_011289086.1

27. Adenosylmethionine decarboxylase, EC 4.1.1.50
   S-Adenosyl-L-methionine + H+ -> S-Adenosylmethioninamine + CO2  (cytosol)
   Genes: WP_011285795.1

28. Aminopeptidase (pro-gly)
   H2O + L-Prolinylglycine -> Glycine + L-Proline  (cytosol)
   Genes: WP_011287471.1 or WP_011288810.1 or WP_011289401.1

29. Carbamoyl-phosphate synthase (glutamine-hydrolysing), EC 6.3.5.5
   2 ATP + L-Glutamine + H2O + Bicarbonate -> 2 ADP + Carbamoyl phosphate + L-Glutamate + 2 H+ + Phosphate  (cytosol)
   Genes: WP_011286704.1 or WP_041224743.1 or (WP_011286704.1 and WP_041224743.1)

Genes: WP_011287009.1, WP_011288761.1, WP_085961218.1, WP_011289212.1, WP_011289309.1, WP_011287432.1, WP_011285795.1, WP_011287611.1, WP_011287471.1, WP_011288810.1, WP_011289401.1, WP_011286344.1, WP_011289406.1, WP_011288759.1, WP_011286704.1, WP_041224743.1, WP_011286306.1, WP_011289198.1, WP_011287489.1, WP_011289060.1, WP_011288760.1, WP_011289086.1, WP_011289608.1, WP_011286601.1, WP_011289460.1, WP_011289064.1, WP_011289473.1, WP_011287076.1, WP_011287750.1

Subsystem: Arginine and proline metabolism